A KEGG organism pathway
Organism: Streptomyces mirabilis (Prokaryotes > Bacteria > Actinomycetota > Streptomyces)
Projected from a reference pathway through KEGG orthologs, so not all of it need apply to this organism.
Only part of this genome's gene assignments is listed here.

Reaction sequence 1 (genes listed for only part of it)
(1) L-Glutamate => 4-Aminobutanoate. L-Glutamate <=> 4-Aminobutanoate + CO2 (R00261, EC 4.1.1.15). Catalysed by glutamate decarboxylase: SMIR_25420.
(2) 4-Aminobutanoate <=> Succinate semialdehyde. 4-Aminobutanoate + 2-Oxoglutarate <=> Succinate semialdehyde + L-Glutamate (R01648, EC 2.6.1.19). Catalysed by 4-aminobutyrate aminotransferase: SMIR_04225; 4-aminobutyrate aminotransferase / (S)-3-amino-2-methylpropionate transaminase / 5-aminovalerate transaminase: gabT (SMIR_09115).
(3) Succinate semialdehyde => Succinate. Reaction R00713 or R00714.

Further reactions
* L-Glutamate <=> Ammonia + 2-Oxoglutarate. L-Glutamate + NAD+ + H2O <=> 2-Oxoglutarate + Ammonia + NADH + H+ (R00243, EC 1.4.1.2, 1.4.1.3). Catalysed by glutamate dehydrogenase (NAD(P)+): SMIR_00795; glutamate dehydrogenase: SMIR_23055.
* L-Glutamate <=> Ammonia + 2-Oxoglutarate. L-Glutamate + NADP+ + H2O <=> 2-Oxoglutarate + Ammonia + NADPH + H+ (R00248, EC 1.4.1.13, 1.4.1.3). Catalysed by glutamate dehydrogenase (NAD(P)+): SMIR_00795; glutamate synthase (NADPH) large chain: gltB (SMIR_28845); glutamate synthase (NADPH) small chain: SMIR_29265.
* L-Glutamine + 2-Oxoglutarate => L-Glutamate. 2 L-Glutamate + NADP+ <=> L-Glutamine + 2-Oxoglutarate + NADPH + H+ (R00114, EC 1.4.1.13). Catalysed by glutamate synthase (NADPH) large chain: gltB; glutamate synthase (NADPH) small chain: SMIR_29265.
* L-Glutamine => Ammonia + L-Glutamate. L-Glutamine + H2O <=> L-Glutamate + Ammonia (R00256, EC 3.5.1.2, 6.3.5.5). Catalysed by glutaminase: SMIR_35920; carbamoyl-phosphate synthase large subunit: carB (SMIR_32545); carbamoyl-phosphate synthase small subunit: carA (SMIR_32540); phosphoribosylformylglycinamidine synthase subunit PurQ / glutaminase: purQ (SMIR_19540).
* L-Glutamine => Carbamoyl phosphate. 2 ATP + L-Glutamine + HCO3- + H2O <=> 2 ADP + Orthophosphate + L-Glutamate + Carbamoyl phosphate (R00575, EC 6.3.5.5). Catalysed by carbamoyl-phosphate synthase large subunit: carB; carbamoyl-phosphate synthase small subunit: carA.
* L-Glutamine => D-Glucosamine 6-phosphate. L-Glutamine + D-Fructose 6-phosphate <=> L-Glutamate + D-Glucosamine 6-phosphate (R00768, EC 2.6.1.16). Catalysed by glutamine---fructose-6-phosphate transaminase (isomerizing): SMIR_11545, glmS (SMIR_14415), glmS (SMIR_24260).
* L-Glutamine => 5-Phosphoribosylamine. 5-Phosphoribosylamine + Diphosphate + L-Glutamate <=> L-Glutamine + 5-Phospho-alpha-D-ribose 1-diphosphate + H2O (R01072, EC 2.4.2.14). Catalysed by amidophosphoribosyltransferase: SMIR_19565.
* (S)-1-Pyrroline-5-carboxylate <=> L-Glutamate. (S)-1-Pyrroline-5-carboxylate + NAD+ + 2 H2O <=> L-Glutamate + NADH + H+ (R00707, EC 1.2.1.88). Catalysed by 1-pyrroline-5-carboxylate dehydrogenase: pruA (SMIR_09995).
* (S)-1-Pyrroline-5-carboxylate <=> L-Glutamate. (S)-1-Pyrroline-5-carboxylate + NADP+ + 2 H2O <=> L-Glutamate + NADPH + H+ (R00708, EC 1.2.1.88). Catalysed by 1-pyrroline-5-carboxylate dehydrogenase: pruA.
* L-Alanine <=> Pyruvate. L-Alanine + 2-Oxoglutarate <=> Pyruvate + L-Glutamate (R00258, EC 2.6.1.2). Catalysed by alanine-synthesizing transaminase: SMIR_12760.
* Pyruvate => L-Alanine. L-Alanine + NAD+ + H2O <=> Pyruvate + Ammonia + NADH + H+ (R00396, EC 1.4.1.1). Catalysed by alanine dehydrogenase: ald (SMIR_30535).
* L-Aspartate <=> Oxaloacetate. L-Aspartate + 2-Oxoglutarate <=> Oxaloacetate + L-Glutamate (R00355, EC 2.6.1.1). Catalysed by aspartate aminotransferase: SMIR_14805.
* L-Aspartate => Oxaloacetate. L-Aspartate + H2O + Oxygen <=> Oxaloacetate + Ammonia + Hydrogen peroxide (R00357, EC 1.4.3.16). Catalysed by L-aspartate oxidase: SMIR_16060.
* L-Asparagine => L-Aspartate. L-Asparagine + H2O <=> L-Aspartate + Ammonia (R00485, EC 3.5.1.1). Catalysed by L-asparaginase: SMIR_42120.
* L-Aspartate => Fumarate. L-Aspartate <=> Fumarate + Ammonia (R00490, EC 4.3.1.1). Catalysed by aspartate ammonia-lyase: aspA (SMIR_35915).
* L-Aspartate <=> L-Asparagine. ATP + L-Aspartate + L-Glutamine + H2O <=> AMP + Diphosphate + L-Asparagine + L-Glutamate (R00578, EC 6.3.5.4). Catalysed by asparagine synthase (glutamine-hydrolysing): asnB (SMIR_07835), asnB (SMIR_15475), asnB (SMIR_37850).
* L-Aspartate => N6-(1,2-Dicarboxyethyl)-AMP. GTP + IMP + L-Aspartate <=> GDP + Orthophosphate + N6-(1,2-Dicarboxyethyl)-AMP (R01135, EC 6.3.4.4). Catalysed by adenylosuccinate synthase: SMIR_16910.
* N6-(1,2-Dicarboxyethyl)-AMP => Fumarate. N6-(1,2-Dicarboxyethyl)-AMP <=> Fumarate + AMP (R01083, EC 4.3.2.2). Catalysed by adenylosuccinate lyase: SMIR_33870.
* L-Aspartate => N-Carbamoyl-L-aspartate. Carbamoyl phosphate + L-Aspartate <=> Orthophosphate + N-Carbamoyl-L-aspartate (R01397, EC 2.1.3.2). Catalysed by aspartate carbamoyltransferase catalytic subunit: SMIR_32525.
* L-Aspartate => N-(L-Arginino)succinate. ATP + L-Citrulline + L-Aspartate <=> AMP + Diphosphate + N-(L-Arginino)succinate (R01954, EC 6.3.4.5). Catalysed by argininosuccinate synthase: SMIR_32025.
* N-(L-Arginino)succinate => Fumarate. N-(L-Arginino)succinate <=> Fumarate + L-Arginine (R01086, EC 4.3.2.1). Catalysed by argininosuccinate lyase: argH (SMIR_32030).

Name of this pathway: Alanine, aspartate and glutamate metabolism - Streptomyces mirabilis
KEGG pathway smib00250
Class: Metabolism > Amino acid metabolism
